3-deoxy-D-manno-octulosonate biosynthesis in Halospina denitrificans

Class: Carbohydrate biosynthesis. Proteins placed by automatic annotation (unreviewed entries).

Sub-pathway: 3-deoxy-D-manno-octulosonate from D-ribulose 5-phosphate
Step 2 of 3: 3-deoxy-8-phosphooctulonate synthase (EC 2.5.1.55). Genes: kdsA (DES49_0915, A0A4R7JY66)
  D-arabinose 5-phosphate + phosphoenolpyruvate + H2O = 3-deoxy-alpha-D-manno-2-octulosonate-8-phosphate + phosphate [RHEA:14053]
